Organism: Tarenaya hassleriana
Source: MapMan bin assignment (PLAZA 5.0)

Genes assigned to this bin (16):
THA.LOC104818077, THA.LOC104823745, THA.LOC104823901, THA.LOC104815877, THA.LOC104823705, THA.LOC104818658, THA.LOC104816830, THA.LOC104808034, THA.LOC104810471, THA.LOC104826034, THA.LOC104813885, THA.LOC104805491, THA.LOC104825032, THA.LOC104802820, THA.LOC104822348, THA.LOC104813010

MapMan bin: Protein modification > phosphorylation > CMGC protein kinase superfamily > CDK protein kinase families > protein kinase (CDK9)
Identifier: 18.4.3.1.8
Parent bin: Protein modification > phosphorylation > CMGC protein kinase superfamily > CDK protein kinase families
